EMBL GEMs Streptomyces azureus ATCC 14921: Fructose and mannose metabolism
Organism: Streptomyces azureus ATCC 14921
4 reactions and 7 genes.
The model file names no subsystems; reactions are grouped by the subsystem or pathway that their identifiers have in BiGG, VMH, KEGG or MetaCyc, so a group may be only a fragment of its pathway.

- D-Fructose 1-phosphate ⇌ Dihydroxyacetone phosphate + D-Glyceraldehyde in the cytosol. D Fructose 1 phosphate D glyceraldehyde 3 phosphate lyase (EC 4.1.2.13), encoded by WP_059417945.1.
- GTP + H+ + D-Mannose 1-phosphate → GDP-D-mannose + Diphosphate in the cytosol. Mannose 1 phosphate guanylyltransferase (EC 2.7.7.13), encoded by WP_059416753.1 or WP_059419334.1 or WP_059423566.1.
- H+ [extracellular space] + L-Rhamnose [extracellular space] → H+ [cytosol] + L-Rhamnose [cytosol]. L-rhamnose transport via proton symport, encoded by WP_059418608.1.
- NAD+ + D-Sorbitol → D-Fructose + H+ + NADH in the cytosol. D sorbitol dehydrogenase  D fructose producing (EC 1.1.1.15), encoded by WP_059417351.1 or WP_059422233.1.

Genes: WP_059417945.1, WP_059416753.1, WP_059419334.1, WP_059423566.1, WP_059418608.1, WP_059417351.1, WP_059422233.1